Organism: Ophiocordyceps unilateralis. Proteins placed by automatic annotation (unreviewed entries).

Sub-pathway: AMP from IMP
Step 1 of 2: adenylosuccinate synthase (EC 6.3.4.4). Genes: XA68_10851 (A0A2A9PHV8)
  IMP + L-aspartate + GTP = N(6)-(1,2-dicarboxyethyl)-AMP + GDP + phosphate + 2 H(+) [RHEA:15753]
Step 2 of 2: adenylosuccinate lyase (EC 4.3.2.2). Genes: XA68_13712 (A0A2A9PA74)
  N(6)-(1,2-dicarboxyethyl)-AMP = fumarate + AMP [RHEA:16853]
  (2S)-2-[5-amino-1-(5-phospho-beta-D-ribosyl)imidazole-4-carboxamido]succinate = 5-amino-1-(5-phospho-beta-D-ribosyl)imidazole-4-carboxamide + fumarate [RHEA:23920]

Pathway: AMP biosynthesis via de novo pathway (purine metabolism) in Ophiocordyceps unilateralis.
